Purine biosynthesis in Collimonas fungivorans Ter331

Genome GCF_000221045.1 (Betaproteobacteria); 17 of 20 orthologous groups present.

- PurF, Glutamine phosphoribosylpyrophosphate amidotransferase (COG0034; EC 2.4.2.14): CFU_RS09715 (WP_014005865.1, 505 aa)
- PurD, Phosphoribosylamine-glycine ligase (COG0151; EC 6.3.4.13): CFU_RS05460 (WP_014005038.1, 424 aa)
- PurN, Folate-dependent phosphoribosylglycinamide formyltransferase (COG0299; EC 2.1.2.2): CFU_RS06345 (WP_041743068.1, 206 aa), CFU_RS11820 (WP_014006272.1, 273 aa)
- PurT, Formate-dependent phosphoribosylglycinamide formyltransferase (COG0027; EC 2.1.2.-): CFU_RS07140 (WP_014005373.1, 403 aa)
- PurU, Formyltetrahydrofolate hydrolase (COG0788; EC 3.5.1.10): CFU_RS07390 (WP_014005423.1, 289 aa)
- PurL1, Phosphoribosylformylglycinamidine (FGAM) synthase, synthetase domain (COG0046; EC 6.3.5.3): CFU_RS12400 (WP_014006384.1, 1334 aa)
- PurL2, Phosphoribosylformylglycinamidine (FGAM) synthase, glutamine amidotransferase domain (COG0047; EC 6.3.5.3): CFU_RS12400 (WP_014006384.1, 1334 aa)
- PurM, Phosphoribosylaminoimidazole (AIR) synthetase (COG0150; EC 6.3.3.1): CFU_RS20040 (WP_014007819.1, 350 aa)
- PurK, Phosphoribosylaminoimidazole carboxylase (NCAIR synthetase) (COG0026; EC 6.3.4.18): CFU_RS19735 (WP_238531349.1, 395 aa)
- PurE, Phosphoribosylcarboxyaminoimidazole (NCAIR) mutase (COG0041; EC 5.4.99.18): CFU_RS19740 (WP_190275184.1, 171 aa)
- PurC, Phosphoribosylaminoimidazole-succinocarboxamide (SAICAR) synthase (COG0152; EC 6.3.2.6): CFU_RS19745 (WP_014007761.1, 298 aa)
- PurB, Adenylosuccinate lyase (COG0015; EC 4.3.2.2): CFU_RS03970 (WP_014004757.1, 455 aa), CFU_RS10705 (WP_014006060.1, 463 aa)
- PurH, Phosphoribosylaminoimidazolecarboxamide formyltransferase (AICAR transformylase) (COG0138; EC 2.1.2.3): CFU_RS20570 (WP_014007928.1, 521 aa)
- PurA, Adenylosuccinate synthase (COG0104; EC 6.3.4.4): CFU_RS09945 (WP_014005911.1, 437 aa)
- GuaB, IMP dehydrogenase/GMP reductase (COG0516; EC 1.1.1.205): CFU_RS06990 (WP_014005344.1, 486 aa)
- GuaA1, GMP synthase, glutamine amidotransferase domain (COG0518; EC 6.3.5.2): CFU_RS06995 (WP_014005345.1, 526 aa)
- GuaA2, GMP synthase, PP-ATPase domain/subunit (COG0519; EC 6.3.5.2): CFU_RS06995 (WP_014005345.1, 526 aa)
Not found in this genome: PurS (COG1828), PurP (COG1759), PurO (COG3363)
